FMN biosynthesis in Luteimonas chenhongjianii

Class: Cofactor biosynthesis. Proteins placed by automatic annotation (unreviewed entries).

Sub-pathway: FMN from riboflavin (ATP route)
Step 1 of 1: riboflavin kinase (EC 2.7.1.26); FAD synthase (EC 2.7.7.2). Genes: CNR27_07375 (A0A290XDR3)
  riboflavin + ATP = FMN + ADP + H(+) [RHEA:14357]
  FMN + ATP + H(+) = FAD + diphosphate [RHEA:17237]
